A KEGG organism pathway
Organism: Anaplasma marginale Florida (Prokaryotes > Bacteria > Alphaproteobacteria > Anaplasma)
Projected from a reference pathway through KEGG orthologs, so not all of it need apply to this organism.

Reaction sequence 1 (genes listed for only part of it)
(1) GTP => 2,5-Diamino-6-(5-phospho-D-ribosylamino)pyrimidin-4(3H)-one. GTP + 4 H2O <=> Formate + 2,5-Diamino-6-(5-phospho-D-ribosylamino)pyrimidin-4(3H)-one + 2 Orthophosphate (R00425, EC 3.5.4.25). Catalysed by GTP cyclohydrolase II: ribA (AMF_997).
(2) 2,5-Diamino-6-(5-phospho-D-ribosylamino)pyrimidin-4(3H)-one => 5-Amino-6-(5'-phosphoribosylamino)uracil. 2,5-Diamino-6-(5-phospho-D-ribosylamino)pyrimidin-4(3H)-one + H2O <=> 5-Amino-6-(5'-phosphoribosylamino)uracil + Ammonia (R03459, EC 3.5.4.26). Catalysed by diaminohydroxyphosphoribosylaminopyrimidine deaminase / 5-amino-6-(5-phosphoribosylamino)uracil reductase: ribD (AMF_013).
(3) 5-Amino-6-(5'-phosphoribosylamino)uracil => 5-Amino-6-(5'-phospho-D-ribitylamino)uracil. 5-Amino-6-(5'-phospho-D-ribitylamino)uracil + NADP+ <=> 5-Amino-6-(5'-phosphoribosylamino)uracil + NADPH + H+ (R03458, EC 1.1.1.193). Catalysed by diaminohydroxyphosphoribosylaminopyrimidine deaminase / 5-amino-6-(5-phosphoribosylamino)uracil reductase: ribD.
(4) 5-Amino-6-(5'-phospho-D-ribitylamino)uracil => 5-Amino-6-(1-D-ribitylamino)uracil. Reaction R07280. No gene is listed for this step.
(5) New starting compound: D-Ribulose 5-phosphate => L-3,4-Dihydroxybutan-2-one 4-phosphate. D-Ribulose 5-phosphate <=> L-3,4-Dihydroxybutan-2-one 4-phosphate + Formate (R07281, EC 4.1.99.12). Catalysed by 3,4-dihydroxy 2-butanone 4-phosphate synthase: ribB (AMF_885).
(6) 5-Amino-6-(1-D-ribitylamino)uracil + L-3,4-Dihydroxybutan-2-one 4-phosphate => 6,7-Dimethyl-8-(D-ribityl)lumazine. 5-Amino-6-(1-D-ribitylamino)uracil + L-3,4-Dihydroxybutan-2-one 4-phosphate <=> 6,7-Dimethyl-8-(D-ribityl)lumazine + 2 H2O + Orthophosphate (R04457, EC 2.5.1.78). Catalysed by 6,7-dimethyl-8-ribityllumazine synthase: ribH (AMF_337).
(7) 6,7-Dimethyl-8-(D-ribityl)lumazine => Riboflavin. 2 6,7-Dimethyl-8-(D-ribityl)lumazine <=> Riboflavin + 5-Amino-6-(1-D-ribitylamino)uracil (R00066, EC 2.5.1.9). Catalysed by riboflavin synthase: ribE (AMF_087).
(8) Riboflavin => FMN. ATP + Riboflavin <=> ADP + FMN (R00549, EC 2.7.1.26). Catalysed by riboflavin kinase / FMN adenylyltransferase: ribF (AMF_817).
(9) FMN => FAD. ATP + FMN <=> Diphosphate + FAD (R00161, EC 2.7.7.2). Catalysed by riboflavin kinase / FMN adenylyltransferase: ribF.

Further reactions
- Dimethylallyl phosphate + Reduced FMN => Prenylated FMNH2. Dimethylallyl phosphate + Reduced FMN <=> Prenylated FMNH2 + Orthophosphate (R11225, EC 2.5.1.129). Catalysed by flavin prenyltransferase: ubiX (AMF_481).

The pathway described above: Riboflavin metabolism - Anaplasma marginale Florida
KEGG pathway amf00740
Class: Metabolism > Metabolism of cofactors and vitamins
